One subsystem of Path2Models BMID000000140610, a genome-scale metabolic model of Schizophyllum commune (strain H4-8 / FGSC 9210): 1 reaction and 1 gene.
The model assigns no subsystems; reactions are grouped by the KEGG pathway of their KEGG reaction, so a group may be only a fragment of its pathway. Arrows are two-way because the pipeline did not curate directions.

reaction | equation | compartment | EC | gene rule | PMID
3,4-Dihydroxy-L-phenylalanine carboxy-lyase | H(+) + L-dopa zwitterion <-> CO(2) + dopamine | intracellular | 4.1.1.25, 4.1.1.28 | SCHCODRAFT_02688731 [SCHCODRAFT_15828] | -

Subsystem: Betalain biosynthesis